Organism: Halopelagius longus. Proteins placed by automatic annotation (unreviewed entries).

Other members. Genes: DWB78_01235 (A0A1H1AN37)

Pathway: UDP-alpha-D-xylose biosynthesis (nucleotide-sugar biosynthesis) in Halopelagius longus.
